Organism: Micromonas commoda
Source: MapMan bin assignment (PLAZA 5.0)

Genes assigned to this bin (1):
- MCO05G318

MapMan bin: Photosynthesis > photophosphorylation > photosystem I > PS-I complex > component PsaE
Identifier: 1.1.4.2.5
Parent bin: Photosynthesis > photophosphorylation > photosystem I > PS-I complex
